Protein pupylation in Actinocatenispora sera

Class: Protein modification. Proteins placed by automatic annotation (unreviewed entries).

Other members. Genes: pafA (Asera_43470, A0A810L5C0)
